Pathway: Phosphotransferase system (PTS) - Streptococcus ruminicola
KEGG pathway srum02060
Organism: Streptococcus ruminicola (Prokaryotes > Bacteria > Bacilli > Streptococcus)
Derived from the reference map by orthology, which does not show that the pathway is active here.
Class: Environmental Information Processing > Membrane transport

Interactions and regulation (reference wiring, genes placed by orthology)
  ptsP activates GPZ88_07535 [ptsH] by phosphorylation.
  GPZ88_07535 [ptsH] activates GPZ88_02805 [scrA], GPZ88_09480 [bglF], the complex of GPZ88_05475 [lacE] + GPZ88_05470 [lacF], the complex of celB + GPZ88_05350 [celA]/GPZ88_09435 [celA] + GPZ88_05355 [celC]/GPZ88_09425 [celC], the complex of GPZ88_06270 [manZ] + GPZ88_06275 [manY]/GPZ88_05160 [manY] + manX and GPZ88_05150 [agaF] by phosphorylation.
  The complex of GPZ88_06270 [manZ] + GPZ88_06275 [manY]/GPZ88_05160 [manY] + manX is linked to D-Mannose 6-phosphate (relation type not given).
  GPZ88_09480 [bglF] is linked to Arbutin 6-phosphate/Salicin 6-phosphate (relation type not given).
  GPZ88_02805 [scrA] is linked to Sucrose 6-phosphate (relation type not given).
  GPZ88_05150 [agaF] is linked to D-Galactosamine 6-phosphate (relation type not given).
  GPZ88_05150 [agaF] is linked to N-Acetyl-D-galactosamine 6-phosphate (relation type not given).
  The complex of GPZ88_05475 [lacE] + GPZ88_05470 [lacF] is linked to Lactose 6'-phosphate (relation type not given).
  The complex of celB + GPZ88_05350 [celA]/GPZ88_09435 [celA] + GPZ88_05355 [celC]/GPZ88_09425 [celC] is linked to N,N'-Diacetylchitobiose 6'-phosphate/6-Phospho-beta-D-glucosyl-(1,4)-D-glucose (relation type not given).
  GPZ88_07535 [ptsH] activates GPZ88_09865 [fruA] by phosphorylation.
  D-Mannose is linked to the complex of GPZ88_06270 [manZ] + GPZ88_06275 [manY]/GPZ88_05160 [manY] + manX (relation type not given).
  pfkB is linked to beta-D-Fructose 1,6-bisphosphate (relation type not given).
  Sucrose is linked to GPZ88_02805 [scrA] (relation type not given).
  Arbutin/Salicin is linked to GPZ88_09480 [bglF] (relation type not given).
  N-Acetyl-D-galactosamine is linked to GPZ88_05150 [agaF] (relation type not given).
  D-Galactosamine is linked to GPZ88_05150 [agaF] (relation type not given).
  Lactose is linked to the complex of GPZ88_05475 [lacE] + GPZ88_05470 [lacF] (relation type not given).
  Cellobiose/Chitobiose is linked to the complex of celB + GPZ88_05350 [celA]/GPZ88_09435 [celA] + GPZ88_05355 [celC]/GPZ88_09425 [celC] (relation type not given).

Genes
  ptsP (GPZ88_07540): phosphoenolpyruvate--protein phosphotransferase [K08483; EC 2.7.3.9]
  GPZ88_07535: phosphocarrier protein HPr [K02784]
  GPZ88_05330: PTS glucose/maltose transporter subunit IIBCA [K20108; EC 2.7.1.208]
  GPZ88_02805: PTS beta-glucoside transporter subunit IIBCA [K02810; EC 2.7.1.211]
  GPZ88_09480: PTS beta-glucoside transporter subunit IIABC [K02757; EC 2.7.1.-]
  GPZ88_05470: PTS lactose transporter subunit IIA [K02786; EC 2.7.1.207]
  GPZ88_05475: PTS lactose transporter subunit IIBC [K02788; EC 2.7.1.207]
  GPZ88_05355: PTS cellobiose transporter subunit IIA [K02759; EC 2.7.1.196, 2.7.1.205]
  GPZ88_09425: PTS cellobiose transporter subunit IIA [K02759; EC 2.7.1.196, 2.7.1.205]
  GPZ88_05350: PTS cellobiose transporter subunit IIB [K02760; EC 2.7.1.196, 2.7.1.205]
  GPZ88_09435: PTS cellobiose transporter subunit IIB [K02760; EC 2.7.1.196, 2.7.1.205]
  celB (GPZ88_05365): PTS cellobiose transporter subunit IIC [K02761]
  celB (GPZ88_09415): PTS cellobiose transporter subunit IIC [K02761]
  manX (GPZ88_06280): PTS mannose transporter subunit IIAB [K02794; EC 2.7.1.191]
  GPZ88_06275: mannose/fructose/sorbose family PTS transporter subunit IIC [K02795]
  GPZ88_05160: PTS sugar transporter subunit IIC [K02795]
  GPZ88_06270: PTS mannose family transporter subunit IID [K02796]
  GPZ88_05150: PTS fructose transporter subunit IIA [K02744; EC 2.7.1.-]
  GPZ88_09865: PTS fructose transporter subunit IIC [K02770; EC 2.7.1.202]
  pfkB (GPZ88_09870): 1-phosphofructokinase [K00882; EC 2.7.1.56]
